# Glycolysis / Gluconeogenesis - Terrisporobacter vanillatitrophus
KEGG pathway tvt00010
Organism: Terrisporobacter vanillatitrophus (Prokaryotes > Bacteria > Clostridia > Terrisporobacter)
The steps and any description are KEGG's general ones. This genome's genes are matched to them by orthology.
Only part of this genome's gene assignments is listed here.
Class: Metabolism > Carbohydrate metabolism

Glycolysis is the process of converting glucose into pyruvate and generating small amounts of ATP (energy) and NADH (reducing power). It is a central pathway that produces important precursor metabolites: six-carbon compounds of glucose-6P and fructose-6P and three-carbon compounds of glycerone-P, glyceraldehyde-3P, glycerate-3P, phosphoenolpyruvate, and pyruvate. Acetyl-CoA, another important precursor metabolite, is produced by oxidative decarboxylation of pyruvate. When the enzyme genes of this pathway are examined in completely sequenced genomes, the reaction steps of three-carbon compounds from glycerone-P to pyruvate form a conserved core module, which is found in almost all organisms and which sometimes contains operon structures in bacterial genomes. Gluconeogenesis is a synthesis pathway of glucose from noncarbohydrate precursors. It is essentially a reversal of glycolysis with minor variations of alternative paths.

## Glycolysis (Embden-Meyerhof pathway), glucose => pyruvate (module M00001, complete in this genome)
1) alpha-D-Glucose => alpha-D-Glucose 6-phosphate. ATP + alpha-D-Glucose <=> ADP + alpha-D-Glucose 6-phosphate (R01786, EC 2.7.1.2). Catalysed by glucokinase: glcK (TVTCOM_07620).
2) alpha-D-Glucose 6-phosphate <=> D-Fructose 6-phosphate (R13199, EC 5.3.1.9). Catalysed by glucose-6-phosphate isomerase: pgi (TVTCOM_03690).
3) D-Fructose 6-phosphate => D-Fructose 1,6-bisphosphate. ATP + D-Fructose 6-phosphate <=> ADP + D-Fructose 1,6-bisphosphate (R00756, EC 2.7.1.11). Catalysed by 6-phosphofructokinase 1: pfkA (TVTCOM_03140).
4) D-Fructose 1,6-bisphosphate <=> Glycerone phosphate + D-Glyceraldehyde 3-phosphate (R01068, EC 4.1.2.13). Catalysed by fructose-bisphosphate aldolase, class II: ydjI (TVTCOM_06370), fba (TVTCOM_36850).
5) Glycerone phosphate <=> D-Glyceraldehyde 3-phosphate. D-Glyceraldehyde 3-phosphate <=> Glycerone phosphate (R01015, EC 5.3.1.1). Catalysed by triosephosphate isomerase (TIM): tpiA (TVTCOM_04640).
6) D-Glyceraldehyde 3-phosphate <=> 3-Phospho-D-glyceroyl phosphate. D-Glyceraldehyde 3-phosphate + Orthophosphate + NAD+ <=> 3-Phospho-D-glyceroyl phosphate + NADH + H+ (R01061, EC 1.2.1.12). Catalysed by glyceraldehyde 3-phosphate dehydrogenase (phosphorylating): gap_1 (TVTCOM_04620).
7) 3-Phospho-D-glyceroyl phosphate <=> 3-Phospho-D-glycerate. ATP + 3-Phospho-D-glycerate <=> ADP + 3-Phospho-D-glyceroyl phosphate (R01512, EC 2.7.2.3). Catalysed by phosphoglycerate kinase: pgk (TVTCOM_04630).
8) 3-Phospho-D-glycerate <=> 2-Phospho-D-glycerate. 2-Phospho-D-glycerate <=> 3-Phospho-D-glycerate (R01518, EC 5.4.2.12). Catalysed by 2,3-bisphosphoglycerate-independent phosphoglycerate mutase: gpmI (TVTCOM_04650).
9) 2-Phospho-D-glycerate <=> Phosphoenolpyruvate. 2-Phospho-D-glycerate <=> Phosphoenolpyruvate + H2O (R00658, EC 4.2.1.11). Catalysed by enolase 1/2/3: eno (TVTCOM_04660).
10) Phosphoenolpyruvate => Pyruvate. ATP + Pyruvate <=> ADP + Phosphoenolpyruvate (R00200, EC 2.7.1.40). Catalysed by pyruvate kinase: pyk_1 (TVTCOM_03150), pyk_2 (TVTCOM_04670).

## Further reactions
D-Fructose 1,6-bisphosphate => D-Fructose 6-phosphate. D-Fructose 1,6-bisphosphate + H2O <=> D-Fructose 6-phosphate + Orthophosphate (R00762, EC 3.1.3.11). Catalysed by fructose-1,6-bisphosphatase II: glpX (TVTCOM_02270); fructose-1,6-bisphosphatase III: fbp (TVTCOM_10970).
Pyruvate <=> Acetyl-CoA. 2 Reduced ferredoxin + Acetyl-CoA + CO2 + 2 H+ <=> 2 Oxidized ferredoxin + Pyruvate + CoA (R01196, EC 1.2.7.1, 1.2.7.11). Catalysed by pyruvate ferredoxin oxidoreductase beta subunit: porB (TVTCOM_25810); 2-oxoglutarate/2-oxoacid ferredoxin oxidoreductase subunit alpha: korA (TVTCOM_37880); 2-oxoglutarate/2-oxoacid ferredoxin oxidoreductase subunit beta: korB (TVTCOM_37870).
[Dihydrolipoyllysine-residue acetyltransferase] S-acetyldihydrolipoyllysine <=> Acetyl-CoA + Enzyme N6-(dihydrolipoyl)lysine. Acetyl-CoA + Enzyme N6-(dihydrolipoyl)lysine <=> CoA + [Dihydrolipoyllysine-residue acetyltransferase] S-acetyldihydrolipoyllysine (R02569, EC 2.3.1.12). Catalysed by pyruvate dehydrogenase E2 component (dihydrolipoyllysine-residue acetyltransferase): pdhC (TVTCOM_18820).
Enzyme N6-(dihydrolipoyl)lysine <=> Enzyme N6-(lipoyl)lysine. Enzyme N6-(dihydrolipoyl)lysine + NAD+ <=> Enzyme N6-(lipoyl)lysine + NADH + H+ (R07618, EC 1.8.1.4). Catalysed by dihydrolipoyl dehydrogenase: lpdA (TVTCOM_36130).
alpha-D-Glucose <=> beta-D-Glucose (R01602, EC 5.1.3.3). Catalysed by aldose 1-epimerase: mro (TVTCOM_32930).
beta-D-Glucose => beta-D-Glucose 6-phosphate. ATP + beta-D-Glucose <=> ADP + beta-D-Glucose 6-phosphate (R01600, EC 2.7.1.2). Catalysed by glucokinase: glcK.
alpha-D-Glucose 6-phosphate <=> beta-D-Glucose 6-phosphate (R02739, EC 5.3.1.9). Catalysed by glucose-6-phosphate isomerase: pgi.
alpha-D-Glucose 6-phosphate <=> beta-D-Fructose 6-phosphate (R02740, EC 5.3.1.9). Catalysed by glucose-6-phosphate isomerase: pgi.
Pyruvate <=> Phosphoenolpyruvate. ATP + Pyruvate + Orthophosphate <=> AMP + Phosphoenolpyruvate + Diphosphate (R00206, EC 2.7.9.1). Catalysed by pyruvate, orthophosphate dikinase: ppdK (TVTCOM_31310).
(S)-Lactate <=> Pyruvate. (S)-Lactate + NAD+ <=> Pyruvate + NADH + H+ (R00703, EC 1.1.1.27). Catalysed by L-lactate dehydrogenase: ldh1 (TVTCOM_19920), ldh (TVTCOM_32950).
Ethanol <=> Acetaldehyde. Ethanol + NAD+ <=> Acetaldehyde + NADH + H+ (R00754, EC 1.1.1.1). Catalysed by acetaldehyde dehydrogenase / alcohol dehydrogenase: adhE_1 (TVTCOM_05440), adhE_2 (TVTCOM_30030), adhE_3 (TVTCOM_30090).
D-Glucose 1-phosphate <=> alpha-D-Glucose 6-phosphate (R00959, EC 5.4.2.2). Catalysed by phosphoglucomutase: pgcA (TVTCOM_24570).
D-Glucose => alpha-D-Glucose 6-phosphate. Protein N(pi)-phospho-L-histidine + D-Glucose <=> Protein histidine + alpha-D-Glucose 6-phosphate (R02738, EC 2.7.1.199). Catalysed by glucose PTS system EIICBA or EIICB component: glcB (TVTCOM_35000).
Salicin 6-phosphate => beta-D-Glucose 6-phosphate. Salicin 6-phosphate + H2O <=> Salicyl alcohol + beta-D-Glucose 6-phosphate (R05134, EC 3.2.1.86). Catalysed by 6-phospho-beta-glucosidase: bglH (TVTCOM_07510), bglA (TVTCOM_07520).
Arbutin 6-phosphate => beta-D-Glucose 6-phosphate. Arbutin 6-phosphate + H2O <=> Hydroquinone + beta-D-Glucose 6-phosphate (R05133, EC 3.2.1.86). Catalysed by 6-phospho-beta-glucosidase: bglH, bglA.

## Modules complete in this genome
Glycolysis, core module involving three-carbon compounds (M00002)
Glycolysis (Embden-Meyerhof pathway), glucose => pyruvate (M00001)
